Drug metabolism - other enzymes - Pungitius pungitius (ninespine stickleback)
KEGG pathway ppug00983
Organism: Pungitius pungitius (ninespine stickleback) (Eukaryotes > Animals > Fishes > other Teleostei)
Projected from a reference pathway through KEGG orthologs, so not all of it need apply to this organism.
Class: Metabolism > Xenobiotics biodegradation and metabolism

Reactions:
- 5'-Deoxy-5-fluorocytidine => Doxifluridine (JP19/INN). 5'-Deoxy-5-fluorocytidine + H2O <=> 5'-Deoxy-5-fluorouridine + Ammonia (R08221, EC 3.5.4.5). Catalysed by cytidine deaminase: zgc:103586 (119222575), 119229719.
- Doxifluridine (JP19/INN) => Fluorouracil (JP19/USP/INN). 5'-Deoxy-5-fluorouridine + Orthophosphate <=> 5-FU + 5-Deoxyribose-1-phosphate (R08222, EC 2.4.2.4). Catalysed by thymidine phosphorylase: tymp (119211630).
- Fluorouracil (JP19/USP/INN) => 5,6-Dihydro-5-fluorouracil. 5-FU + NADPH + H+ <=> 5,6-Dihydro-5-fluorouracil + NADP+ (R08226, EC 1.3.1.2). Catalysed by dihydropyrimidine dehydrogenase (NADP+): dpydb (119209265).
- 5,6-Dihydro-5-fluorouracil => alpha-Fluoro-beta-ureidopropionic acid. 5,6-Dihydro-5-fluorouracil + H2O <=> alpha-Fluoro-beta-ureidopropionic acid (R08227, EC 3.5.2.2). Catalysed by dihydropyrimidinase: dpys (119197051).
- alpha-Fluoro-beta-ureidopropionic acid => alpha-Fluoro-beta-alanine. alpha-Fluoro-beta-ureidopropionic acid + H2O <=> alpha-Fluoro-beta-alanine + CO2 + Ammonia (R08228, EC 3.5.1.6). Catalysed by beta-ureidopropionase: upb1 (119225450).
- Fluorouracil (JP19/USP/INN) <=> 5-Fluorouridine. 5-FU + alpha-D-Ribose 1-phosphate <=> 5-Fluorouridine + Orthophosphate (R08229, EC 2.4.2.3). Catalysed by uridine phosphorylase: upp1 (119197774), upp2 (119228424).
- 5-Fluorouridine => 5-Fluorouridine monophosphate. 5-Fluorouridine + ATP <=> 5-Fluorouridine monophosphate + ADP (R08232, EC 2.7.1.48). Catalysed by uridine kinase: si:ch211-243j20.2 (119195047), uck2b (119209089), uck2a (119216298), uckl1b (119222551), uck1 (119226266).
- 5-Fluorouridine monophosphate => 5-Fluorouridine diphosphate. ATP + 5-Fluorouridine monophosphate <=> ADP + 5-Fluorouridine diphosphate (R11891, EC 2.7.4.14). Catalysed by UMP-CMP kinase: cmpk1 (119208371).
- 5-Fluorouridine diphosphate => 5-Fluorodeoxyuridine diphosphate. 5-Fluorodeoxyuridine diphosphate + Thioredoxin disulfide + H2O <=> 5-Fluorouridine diphosphate + Thioredoxin (R11893, EC 1.17.4.1). Catalysed by ribonucleoside-diphosphate reductase subunit M1: 119215118, 119221091; ribonucleoside-diphosphate reductase subunit M2: 119195247, 119195248, rrm2b (119219078).
- 5-Fluorodeoxyuridine diphosphate => 5-Fluorodeoxyuridine triphosphate. ATP + 5-Fluorodeoxyuridine diphosphate <=> ADP + 5-Fluorodeoxyuridine triphosphate (R11895, EC 2.7.4.6). Catalysed by nucleoside-diphosphate kinase: nme6 (119195191), 119213281, nme7 (119216756), nme4 (119219838), nme3 (119220468), 119220923.
- 5-Fluorodeoxyuridine triphosphate => 5-Fluorodeoxyuridine monophosphate. 5-Fluorodeoxyuridine triphosphate + H2O <=> 5-Fluorodeoxyuridine monophosphate + Diphosphate (R11896, EC 3.6.1.23). Catalysed by dUTP diphosphatase: dut (119227961).
- 5-Fluorodeoxyuridine monophosphate => 5-Fluorodeoxyuridine diphosphate. ATP + 5-Fluorodeoxyuridine monophosphate <=> ADP + 5-Fluorodeoxyuridine diphosphate (R11892, EC 2.7.4.14). Catalysed by UMP-CMP kinase: cmpk1.
- 5-Fluorouridine diphosphate => 5-Fluorouridine triphosphate. ATP + 5-Fluorouridine diphosphate <=> ADP + 5-Fluorouridine triphosphate (R11894, EC 2.7.4.6). Catalysed by nucleoside-diphosphate kinase: nme6, 119213281, nme7, nme4, nme3, 119220923.
- Fluorouracil (JP19/USP/INN) <=> Floxuridine (USP/INN). 5-FU + 2-Deoxy-D-ribose 1-phosphate <=> 5-Fluorodeoxyuridine + Orthophosphate (R08230, EC 2.4.2.4). Catalysed by thymidine phosphorylase: tymp.
- Floxuridine (USP/INN) => 5-Fluorodeoxyuridine monophosphate. 5-Fluorodeoxyuridine + ATP <=> 5-Fluorodeoxyuridine monophosphate + ADP (R08233, EC 2.7.1.21). Catalysed by thymidine kinase: tk2 (119213866), tk1 (119218130).
- Fluorouracil (JP19/USP/INN) => 5-Fluorouridine monophosphate. 5-FU + 5-Phospho-alpha-D-ribose 1-diphosphate <=> 5-Fluorouridine monophosphate + Diphosphate (R08231, EC 2.4.2.10). Catalysed by uridine monophosphate synthetase: umps (119229268).
- Mercaptopurine (INN) => 6-Thiourate. 6-Mercaptopurine + 2 H2O + 2 Oxygen <=> 6-Thiourate + 2 Hydrogen peroxide (R08235, EC 1.17.3.2). Catalysed by xanthine dehydrogenase/oxidase: xdh (119212539).
- Mercaptopurine (INN) => 6-Methylmercaptopurine. 6-Mercaptopurine + S-Adenosyl-L-methionine <=> 6-Methylmercaptopurine + S-Adenosyl-L-homocysteine (R08236, EC 2.1.1.67). Catalysed by thiopurine S-methyltransferase: 119218883.
- 6-Methylmercaptopurine => 6-Methylthiopurine 5'-monophosphate ribonucleotide. 6-Methylmercaptopurine + 5-Phospho-alpha-D-ribose 1-diphosphate <=> 6-Methylthiopurine 5'-monophosphate ribonucleotide + Diphosphate (R08238, EC 2.4.2.8). Catalysed by hypoxanthine phosphoribosyltransferase: hprt1l (119195714), hprt1 (119211055).
- Mercaptopurine (INN) => 6-Thioinosine-5'-monophosphate. 6-Mercaptopurine + 5-Phospho-alpha-D-ribose 1-diphosphate <=> 6-Thioinosine-5'-monophosphate + Diphosphate (R08237, EC 2.4.2.8). Catalysed by hypoxanthine phosphoribosyltransferase: hprt1l, hprt1.
- 6-Thioinosine-5'-monophosphate => 6-Methylthiopurine 5'-monophosphate ribonucleotide. 6-Thioinosine-5'-monophosphate + S-Adenosyl-L-methionine <=> 6-Methylthiopurine 5'-monophosphate ribonucleotide + S-Adenosyl-L-homocysteine (R08239, EC 2.1.1.67). Catalysed by thiopurine S-methyltransferase: 119218883.
- 6-Thioinosine-5'-monophosphate => 6-Thioxanthine 5'-monophosphate. 6-Thioinosine-5'-monophosphate + NAD+ + H2O <=> 6-Thioxanthine 5'-monophosphate + NADH + H+ (R08240, EC 1.1.1.205). Catalysed by IMP dehydrogenase: impdh1a (119196102), impdh2 (119201072), 119210438.
- 6-Thioxanthine 5'-monophosphate => 6-Thioguanosine monophosphate. 6-Thioxanthine 5'-monophosphate + ATP + L-Glutamine + H2O <=> 6-Thioguanosine monophosphate + AMP + Diphosphate + L-Glutamate (R08244, EC 6.3.5.2). Catalysed by GMP synthase (glutamine-hydrolysing): gmps (119229670).
- 6-Thioguanosine monophosphate => 6-Methylthioguanosine monophosphate. 6-Thioguanosine monophosphate + S-Adenosyl-L-methionine <=> 6-Methylthioguanosine monophosphate + S-Adenosyl-L-homocysteine (R08246, EC 2.1.1.67). Catalysed by thiopurine S-methyltransferase: 119218883.
- 6-Mercaptopurine ribonucleoside triphosphate => 6-Thioinosine-5'-monophosphate. 6-Mercaptopurine ribonucleoside triphosphate + H2O <=> 6-Thioinosine-5'-monophosphate + Diphosphate (R08243, EC 3.6.1.66). Catalysed by XTP/dITP diphosphohydrolase: itpa (119217081).
- Tioguanine (INN) => 6-Thioguanosine monophosphate. Thioguanine + 5-Phospho-alpha-D-ribose 1-diphosphate <=> 6-Thioguanosine monophosphate + Diphosphate (R08245, EC 2.4.2.8). Catalysed by hypoxanthine phosphoribosyltransferase: hprt1l, hprt1.
- Hepatotoxins => R-S-Glutathione. Hepatotoxins + Glutathione <=> R-S-Glutathione (R11905, EC 2.5.1.18). Catalysed by glutathione S-transferase: gsta.1 (119214092).
- SN-38 => SN38 glucuronide. SN-38 + UDP-glucuronate <=> SN38 glucuronide + UDP (R08259, EC 2.4.1.17). Catalysed by glucuronosyltransferase: 119195166, 119195203, ugt5g1 (119199185), 119224853, 119225140.
- SN38 glucuronide => SN-38. SN38 glucuronide + H2O <=> SN-38 + D-Glucuronate (R08260, EC 3.2.1.31). Catalysed by beta-glucuronidase: gusb (119215731).
